SLC39A5: predicted functional interactions
Reactome functional interaction network. Organism: Homo sapiens.

SLC39A5 has a predicted functional interaction (classifier score) with SLC39A10 (0.91).